2-deoxy-D-ribose 1-phosphate degradation in Eubacterium ventriosum

Class: Carbohydrate degradation. Proteins placed by automatic annotation (unreviewed entries).

Sub-pathway: D-glyceraldehyde 3-phosphate and acetaldehyde from 2-deoxy-alpha-D-ribose 1-phosphate
Step 2 of 2: deoxyribose-phosphate aldolase (EC 4.1.2.4). Genes: deoC (DW944_08100, A0A413R7H5)
  2-deoxy-D-ribose 5-phosphate = D-glyceraldehyde 3-phosphate + acetaldehyde [RHEA:12821]
